MapMan bin: Nutrient uptake > nitrogen assimilation > nitrate uptake system > nitrate transporter (NRT2)
Species: Panicum hallii
Database: MapMan bin assignment (PLAZA 5.0)
Identifier: 25.1.2.5
Parent bin: Nutrient uptake > nitrogen assimilation > nitrate uptake system

Genes assigned to this bin (9):
Pahal.1G007800, Pahal.1G008200, Pahal.1G007900, Pahal.1G008100, Pahal.5G190400, Pahal.5G190300, Pahal.5G282200, Pahal.1G008300, Pahal.1G007500
